superpathway of L-asparagine biosynthesis

Organism: Brachypodium distachyon
Source: BrachypodiumCyc table of 20230103 (computationally predicted pathway/genome database)
The source copy stores no step order; order and directions below are inferred from shared metabolites.

Identifier: PWY0-1325
Pathway class: L-asparagine Biosynthesis
Sub-pathways: L-asparagine biosynthesis II; L-asparagine biosynthesis I
Evidence in the reference record: computational

Summary (from the reference record of this pathway):
L-asparagine is synthesized in Escherichia coli from L-aspartate by either of two reactions, utilizing either L-glutamine or ammonia as the amino group donor. Both reactions are ATP driven and yield AMP and pyrophosphate.

The first reaction is catalyzed only by asparagine synthetase B, while the second reaction is catalyzed by both asparagine synthetase A and asparagine synthetase B,

Null mutations in both encoding genes, asnA and asnB, result in asparagine auxotrophy, as does a null mutation only in asnB under conditions of ammonia-limited growth. A null mutation only in asnA has no observable phenotype.

The only known role of asparagine in the metabolism of Escherichia coli is as a constituent of protein.

Review: Reitzer, L. (2004) "Biosynthesis of Glutamate, Aspartate, Asparagine, L-Alanine, and D-Alanine." EcoSal 3.6.1.3 [ECOSAL].

Reactions in order:
[L-asparagine biosynthesis II]
1. ATP + L-aspartate + ammonium => diphosphate + AMP + L-asparagine + H+ (EC 6.3.1.1; ASNSYNA-RXN)
   no enzyme is linked to this step in the database
[L-asparagine biosynthesis I]
2. ATP + L-aspartate + L-glutamine + H2O => AMP + diphosphate + L-asparagine + L-glutamate + H+ (EC 6.3.5.4; ASNSYNB-RXN)
   enzyme: L-aspartate:L-glutamine amido-ligase (AMP-forming), encoded by Bradi1g65540, Bradi2g21050, Bradi2g41675, Bradi4g03827, Bradi4g45010

Genes (5): Bradi1g65540, Bradi2g21050, Bradi2g41675, Bradi4g03827, Bradi4g45010
